# Mannose type O-glycan biosynthesis - Hylobates moloch (silvery gibbon)
KEGG pathway hmh00515
Organism: Hylobates moloch (silvery gibbon) (Eukaryotes > Animals > Mammals > Primates)
The steps and any description are KEGG's general ones. This genome's genes are matched to them by orthology.
Class: Metabolism > Glycan biosynthesis and metabolism

## O-glycan biosynthesis, mannose type (core M3) (module M00872, complete in this genome)
(1) Dolichyl phosphate D-mannose + [Protein]-L-serine => (Man)1 (Ser/Thr)1. Dolichyl phosphate D-mannose + [Protein]-L-serine <=> Dolichyl phosphate + G13027 (R07620, EC 2.4.1.109). Catalysed by dolichyl-phosphate-mannose-protein mannosyltransferase: POMT2 (116456272), POMT1 (116475786).
(2) (Man)1 (Ser/Thr)1 => (GlcNAc)1 (Man)1 (Ser/Thr)1. UDP-N-acetyl-D-glucosamine + G13027 <=> UDP + G13087 (R11407, EC 2.4.1.312). Catalysed by protein O-mannose beta-1,4-N-acetylglucosaminyltransferase: POMGNT2 (116473592).
(3) (GlcNAc)1 (Man)1 (Ser/Thr)1 => O-mannose core M3. G13087 + UDP-N-acetyl-D-galactosamine <=> O-mannose core M3 + UDP (R12292, EC 2.4.1.313). Catalysed by beta-1,3-N-acetylgalactosaminyltransferase 2: B3GALNT2 (116457320).
(4) O-mannose core M3 => Phospho-core M3. O-mannose core M3 + ATP <=> Phospho-core M3 + ADP (R12293, EC 2.7.1.183). Catalysed by glycoprotein-mannosyl O6-kinase: POMK (116462137).
(5) New starting compound: CTP + D-Ribitol 5-phosphate => CDP-ribitol. CTP + D-Ribitol 5-phosphate <=> Diphosphate + CDP-ribitol (R02921, EC 2.7.7.40). Catalysed by D-ribitol-5-phosphate cytidylyltransferase: CRPPA (116810790).
(6) CDP-ribitol + Phospho-core M3 => (GalNAc)1 (GlcNAc)1 (Man)1 (Rib-ol)1 (P)2 (Ser/Thr)1. Phospho-core M3 + CDP-ribitol <=> G13093 + CMP (R12294, EC 2.7.8.-). Catalysed by fukutin: FKTN (116475503).
(7) (GalNAc)1 (GlcNAc)1 (Man)1 (Rib-ol)1 (P)2 (Ser/Thr)1 => (GalNAc)1 (GlcNAc)1 (Man)1 (Rib-ol)2 (P)3 (Ser/Thr)1. G13093 + CDP-ribitol <=> G13094 + CMP (R12295, EC 2.7.8.-). Catalysed by fukutin-related protein: FKRP (116478303).
(8) (GalNAc)1 (GlcNAc)1 (Man)1 (Rib-ol)2 (P)3 (Ser/Thr)1 => (GalNAc)1 (GlcNAc)1 (Man)1 (Rib-ol)2 (Xyl)1 (P)3 (Ser/Thr)1. UDP-D-xylose + G13094 <=> UDP + G13095 (R12244, EC 2.4.2.61). Catalysed by alpha-dystroglycan beta1,4-xylosyltransferase: RXYLT1 (116480811).
(9) (GalNAc)1 (GlcNAc)1 (Man)1 (Rib-ol)2 (Xyl)1 (P)3 (Ser/Thr)1 => (GalNAc)1 (GlcA)1 (GlcNAc)1 (Man)1 (Rib-ol)2 (Xyl)1 (P)3 (Ser/Thr)1. G13095 + UDP-D-glucuronate <=> G13096 + UDP (R12296, EC 2.4.1.-). Catalysed by beta-1,4-glucuronyltransferase 1: B4GAT1 (116469044).
(10) (GalNAc)1 (GlcA)1 (GlcNAc)1 (Man)1 (Rib-ol)2 (Xyl)1 (P)3 (Ser/Thr)1 => (GalNAc)1 (GlcA)1 (GlcNAc)1 (Man)1 (Rib-ol)2 (Xyl)2 (P)3 (Ser/Thr)1. G13096 + UDP-D-xylose <=> G13097 + UDP (R12297, EC 2.4.2.-). Catalysed by glycosyltransferase-like protein LARGE: LARGE1 (116459273), LARGE2 (116476307).
(11) (GalNAc)1 (GlcA)1 (GlcNAc)1 (Man)1 (Rib-ol)2 (Xyl)2 (P)3 (Ser/Thr)1 => (GalNAc)1 (GlcA)2 (GlcNAc)1 (Man)1 (Rib-ol)2 (Xyl)2 (P)3 (Ser/Thr)1. G13097 + UDP-D-glucuronate <=> G13098 + UDP (R12298, EC 2.4.1.-). Catalysed by glycosyltransferase-like protein LARGE: LARGE1, LARGE2.

## Further reactions
  (Man)1 (Ser/Thr)1 => (GlcNAc)1 (Man)1 (Ser/Thr)1. UDP-N-acetyl-D-glucosamine + G13027 <=> UDP + G13026 (R07619, EC 2.4.1.-). Catalysed by beta-1,2-N-acetylglucosaminyltransferase: POMGNT1 (116473107).
  (GlcNAc)1 (Man)1 (Ser/Thr)1 => (GlcNAc)2 (Man)1 (Ser/Thr)1. UDP-N-acetyl-D-glucosamine + G13026 <=> UDP + G13028 (R07621, EC 2.4.1.-). Catalysed by mannosyl alpha-1,6-glycoprotein beta-1,6-N-acetyl-glucosaminyltransferase, isozyme B: MGAT5B (116483290).

## Other genes on the map
  B3GAT1 (116477194): galactosylgalactosylxylosylprotein 3-beta-glucuronosyltransferase 1 isoform X1 [K00735; EC 2.4.1.135]
  ST3GAL3 (116473044): CMP-N-acetylneuraminate-beta-1,4-galactoside alpha-2,3-sialyltransferase isoform X5 [K00781; EC 2.4.3.6]
  FUT9 (116469856): 4-galactosyl-N-acetylglucosaminide 3-alpha-L-fucosyltransferase 9 [K03663; EC 2.4.1.152]
  FUT4 (116476825): galactoside alpha-1,3-fucosyltransferase 4 [K07632; EC 2.4.1.-]
  B4GALT1 (116458785): beta-1,4-galactosyltransferase 1 isoform X1 [K07966; EC 2.4.1.22, 2.4.1.90, 2.4.1.38, 2.4.1.-]
  B4GALT2 (116473050): beta-1,4-galactosyltransferase 2 isoform X2 [K07967; EC 2.4.1.22, 2.4.1.90, 2.4.1.38, 2.4.1.-]
  B4GALT3 (116473343): beta-1,4-galactosyltransferase 3 [K07968; EC 2.4.1.90, 2.4.1.38, 2.4.1.-]
  CHST10 (116483219): carbohydrate 3-sulfotransferase 10 [K09674; EC 2.8.2.-]
  B3GAT2 (116469172): galactosylgalactosylxylosylprotein 3-beta-glucuronosyltransferase 2 [K10157; EC 2.4.1.135]

## Modules complete in this genome
  O-glycan biosynthesis, mannose type (core M3) (M00872)
